resveratrol biosynthesis

Organism: Capsicum annuum
Source: CannuumCyc enzyme list, placed on PMN pathways by enzyme name (computationally predicted pathway/genome database)

Identifier: PWY-84
Pathway class: Stilbene Biosynthesis; Stilbene Phytoalexin Biosynthesis
Linked pathways: (E)-4-coumaroyl-CoA -> phenylpropanoid biosynthesis
Evidence in the reference record: computational

Summary (from the reference record of this pathway):
General background: Resveratrol (3,5,4'-trihydroxystilbene) is the major polyphenol produced in a restricted number of plant genera with Vitis, Arachis and Pinus as the prime representatives where it is formed as a general response to biotic and abiotic stress. Resveratrol has been recognized as a stilbene-type phytoalexin [PMID 8421520] [PMID 9127691] and represents a parent compound of a family of molecules such as glucosides (e.g. piceid) [PMID 12697026], methylated derivatives (e.g. pterostilbene) and oligomers (α-viniferin, ε-viniferin) [PMID 10552833] with some of them expressing a higher fungicide toxicity than resveratrol itself. The enzyme, stilbene synthase (STS), catalyzing the formation of either resveratrol from p-coumaryl-CoA and/or pinosylvin (pinosylvin metabolism) from cinnamoyl-CoA belongs to the plant specific polyketide synthases and is closely related to the chalcone synthase(s) (CHS) [PMID 2033084] [PMID 8083886]. However, and although both enzymes use the same condensation mechanism up to the tetraketide intermediate the ring closure is different leading to resveratrol via a aldol-type cyclization and decarboxylation (STS) and to naringenin chalcone by means of a Claisen-type cyclization (CHS) [PMID 11432743]. While chalcone synthase is present in most higher plants stilbene synthase has a much more resticted distribution in the plant kingdom. It has been demonstrated that CHS and STS share a high similarity on the DNA and protein level [PMID 2450022] and that the enzyme(s) activity and specificity can be altered by just a few changes on the nucleotide level [PMID 2200709] [PMID 2033084] [PMID 1400374] [PMID 8083886]. Stilbenes have been shown to possess a number of attributes that makes them a desirable compound class for genetic engineering. The introduction of stilbene synthase to plant species devoid of this enzymes leads to the formation of resveratrol [PMID 2103451] and its 3-O-glucosid (piceid) [PMID 8421520], at the same time diminishing the content of the antinutritive sinapate esters in Brassica napus [PMID 16160820] (sinapate ester biosynthesis) or enhancing the tolerance against the grapevine mold Botrytis cinera [PMID 11432907]. The often observed glucosylation of resveratrol has been discussed as protective measure to prevent molecules from enzymic oxidation and therefore extending the half-life of these compounds in the cell [PMID 12697026]. The increase or introduction of resveratrol and its derivatives in plants is highly beneficial for the human diet since stilbenes have been demonstrated to have cardioprotective effects and anticancer properties [PMID 15517885] [PMID 9127691]. About the pathway: Resveratrol is synthesized from p-coumaroyl-CoA and 3 molecules of malonyl-CoA. The enzyme stilbene (or resveratrol) synthase is not very specific and can also accept other CoA esters, aliphatic as well as aromatic ones as primers for poylyketide synthesis including substrates not being present in plants [PMID 12620343] [PMID 11432743]. It is therefore considered as one of the major generators of carbon skeleton diversity in natural products. A common observation for this type of reactions is the occurrence of derailment products such as bis-noryangonin and p-coumaroyltriacetic acid lactone. The formation of bis-noryangonin has been detected in most stilbene synthase catalyzed reactions [PMID 12620343] [PMID 11432743] and has been described as an artificial bye-product of the chalcone/stilbene synthase reaction after the addition of 2 malonyl-CoA [PMID 1155951]. However, the enzyme responsible for the catalysis of bisnoryangonin, i.e. styrylpyrone synthase has been partially purified from Equisetum arvense and demonstrated to be different from chalcone oder stilbene synthase. The enzyme also accepts with lower efficiency caffeoyl-CoA which leads to the formation of hispidin (hispidin) representing another styrylpyrone detected in this more primitive gametophyte. The formation of p-coumaroyltriacetic acid lactone is catalyzed by a novel enzyme distinct from stilbene synthase [PMID 10469148]. The enzyme converts p-coumaryl-CoA and 3 molecules of malonyl-CoA to a novel pyrone, a linear tetraketide which has been elongated but not cyclized, i.e. p-coumaroyltriacetate. The final cyclization to p-coumaryltriacetic acid lactone occurs spontaneously.

Reaction steps:
1. 2 H+ + (E)-4-coumaroyl-CoA + H2O + 3 malonyl-CoA => 4 coenzyme A + 3 CO2 + p-coumaroyltriacetate (EC 2.3.1; RXN-7577)
   no enzyme is linked to this step in the database
2. H+ + (E)-4-coumaroyl-CoA + 2 malonyl-CoA => bis-noryangonin + 3 coenzyme A + 2 CO2 (EC 2.3.1; RXN-7575)
   enzyme: bis-noryangonin synthase, encoded by CA08g18780, CA00g32570
3. 3 H+ + (E)-4-coumaroyl-CoA + 3 malonyl-CoA => trans-resveratrol + 4 coenzyme A + 4 CO2 (EC 2.3.1.95; RXN-87)
   no enzyme is linked to this step in the database
4. p-coumaroyltriacetate => p-coumaroyltriacetic acid lactone + H2O (RXN-7578; spontaneous)
   follows step 1

Genes (2): CA08g18780, CA00g32570
